Organism: Thermobispora bispora DSM 43833, genome GCF_000092645.1 (Actinomycetota); 20 of 21 orthologous groups of one pathway present.

- RpsA, Ribosomal protein S1 (COG0539): TBIS_RS07380 (WP_013131728.1, 480 aa)
- RpsB, Ribosomal protein S2 (COG0052): TBIS_RS04970 (WP_013131250.1, 303 aa)
- RpsC, Ribosomal protein S3 (COG0092): TBIS_RS02840 (WP_013130828.1, 278 aa)
- RpsD, Ribosomal protein S4 or related protein (COG0522): TBIS_RS02955 (WP_013130852.1, 208 aa)
- RpsE, Ribosomal protein S5 (COG0098): TBIS_RS02895 (WP_013130839.1, 210 aa)
- RpsF, Ribosomal protein S6 (COG0360): TBIS_RS17760 (WP_013133782.1, 96 aa)
- RpsG, Ribosomal protein S7 (COG0049): TBIS_RS02790 (WP_013130818.1, 156 aa)
- RpsH, Ribosomal protein S8 (COG0096): TBIS_RS02880 (WP_013130836.1, 132 aa)
- RpsI, Ribosomal protein S9 (COG0103): TBIS_RS02995 (WP_013130860.1, 173 aa)
- RpsJ, Ribosomal protein S10 (COG0051): TBIS_RS02805 (WP_013130821.1, 102 aa)
- RpsK, Ribosomal protein S11 (COG0100): TBIS_RS02950 (WP_013130851.1, 136 aa)
- RpsL, Ribosomal protein S12 (COG0048): TBIS_RS02785 (WP_013130817.1, 124 aa)
- RpsM, Ribosomal protein S13 (COG0099): TBIS_RS02945 (WP_013130850.1, 126 aa)
- RpsN, Ribosomal protein S14 (COG0199): TBIS_RS02875 (WP_013130835.1, 61 aa)
- RpsO, Ribosomal protein S15P/S13E (COG0184): TBIS_RS05340 (WP_013131322.1, 89 aa)
- RpsP, Ribosomal protein S16 (COG0228): TBIS_RS04890 (WP_013131235.1, 154 aa)
- RpsQ, Ribosomal protein S17 (COG0186): TBIS_RS02855 (WP_013130831.1, 96 aa)
- RpsR, Ribosomal protein S18 (COG0238): TBIS_RS17750 (WP_013133780.1, 78 aa)
- RpsS, Ribosomal protein S19 (COG0185): TBIS_RS02830 (WP_013130826.1, 92 aa)
- RpsT, Ribosomal protein S20 (COG0268): TBIS_RS05730 (WP_013131400.1, 95 aa)
Not found in this genome: RpsU (COG0828)

Pathway or system: Ribosome 30S subunit.
